C5-Branched dibasic acid metabolism - Candidatus Haliotispira prima
KEGG pathway hpri00660
Organism: Candidatus Haliotispira prima (Prokaryotes > Bacteria > Spirochaetota > Haliotispira)
Derived from the reference map by orthology, which does not show that the pathway is active here.
Only part of this genome's gene assignments is listed here.
Class: Metabolism > Carbohydrate metabolism

Isoleucine biosynthesis, pyruvate => 2-oxobutanoate (module M00535, partly present):
(1) Pyruvate => (R)-2-Methylmalate. Reaction R07399.
(2) (R)-2-Methylmalate <=> 2-Methylmaleate. (R)-2-Methylmalate <=> 2-Methylmaleate + H2O (R03896, EC 4.2.1.35). Catalysed by 3-isopropylmalate/(R)-2-methylmalate dehydratase large subunit: leuC (P0082_00495); 3-isopropylmalate/(R)-2-methylmalate dehydratase small subunit: leuD (P0082_00475).
(3) 2-Methylmaleate <=> D-erythro-3-Methylmalate. 2-Methylmaleate + H2O <=> D-erythro-3-Methylmalate (R03898, EC 4.2.1.35). Catalysed by 3-isopropylmalate/(R)-2-methylmalate dehydratase large subunit: leuC; 3-isopropylmalate/(R)-2-methylmalate dehydratase small subunit: leuD.
(4) D-erythro-3-Methylmalate <=> 2-Oxobutanoate. 2-Oxobutanoate + CO2 + NADH + H+ <=> D-erythro-3-Methylmalate + NAD+ (R00994, EC 1.1.1.85). Catalysed by 3-isopropylmalate dehydrogenase: leuB (P0082_10400).

Further reactions:
* Pyruvate => (S)-2-Acetolactate. (S)-2-Acetolactate + CO2 <=> 2 Pyruvate (R00226, EC 2.2.1.6). Catalysed by acetolactate synthase I/III small subunit: ilvN (P0082_02070).
